Organism: Digitaria exilis
Source: MapMan bin assignment (PLAZA 5.0)

Genes assigned to this bin (4):
Dexi5A01G0013360, Dexi5A01G0033920, Dexi5B01G0013600, Dexi5B01G0034050

MapMan bin: Vesicle trafficking > Golgi-ER retrograde trafficking > Coat protein I (COPI) coatomer machinery > coat protein complex > cargo adaptor F-subcomplex > subunit beta
Identifier: 22.2.1.1.4.1
Parent bin: Vesicle trafficking > Golgi-ER retrograde trafficking > Coat protein I (COPI) coatomer machinery > coat protein complex > cargo adaptor F-subcomplex
